PpGpp biosynthesis in Bacillus pumilus SAFR-032

Class: Purine metabolism. Proteins placed by automatic annotation (unreviewed entries).

Sub-pathway: ppGpp from GTP
Step 1 of 2: GTP diphosphokinase (EC 2.7.6.5). Genes: BPUM_2401 (A8FFP9)
  GTP + ATP = guanosine 3'-diphosphate 5'-triphosphate + AMP [RHEA:22088]

Not placed at a step:
Other members. Genes: BPUM_1089 (A8FC06), BPUM_3495 (A8FIS6)
